UDP-N-acetyl-alpha-D-glucosamine biosynthesis in Finegoldia magna ATCC 29328

Class: Nucleotide-sugar biosynthesis. Proteins placed by automatic annotation (unreviewed entries).

Sub-pathway: UDP-N-acetyl-alpha-D-glucosamine from N-acetyl-alpha-D-glucosamine 1-phosphate
Step 1 of 1: UDP-N-acetylglucosamine diphosphorylase (EC 2.7.7.23); glucosamine-1-phosphate N-acetyltransferase (EC 2.3.1.157). Genes: glmU (FMG_0479, B0S0D8)
  N-acetyl-alpha-D-glucosamine 1-phosphate + UTP + H(+) = UDP-N-acetyl-alpha-D-glucosamine + diphosphate [RHEA:13509]
  alpha-D-glucosamine 1-phosphate + acetyl-CoA = N-acetyl-alpha-D-glucosamine 1-phosphate + CoA + H(+) [RHEA:13725]
